One subsystem of 463014.3 (emmamglass/ProbioticsAndWomensHealth), a genome-scale metabolic model of Bordetella flabilis: 7 reactions and 11 genes.
The model file names no subsystems; reactions are grouped by the subsystem or pathway that their identifiers have in BiGG, VMH, KEGG or MetaCyc, so a group may be only a fragment of its pathway.
Identifiers like lef:LJPFL01_1329 are KEGG genes, often of other species, which seem to stand in for this genome's matching genes.

- S-Adenosyl-L-methionine + Malonyl-CoA <-> Malonyl-CoA methyl ester + S-Adenosyl-homocysteine in the cytosol. S-Adenosyl-L-Methionine:Malonyl-Coa O-Methyltransferase (EC 2.1.1.197), encoded by lef:LJPFL01_1329 or pagr:E2H98_12825 or abg:Asbog_00230 or bfz:BAU07_24205.
- O-[S-(6-methoxycarbonylhexanoyl)pantetheine-4'-phosphoryl]-L-serine(1-) residue + H2O <-> 7-Hydroxy-7-oxoheptanoyl-[acyl-carrier protein] + Methanol in the cytosol. Pimelyl-[Acyl-Carrier Protein] Methyl Ester Hydrolase (EC 3.1.1.85), encoded by gsu:GSU2628.
- BIOT + ATP -> Biotinyl-5-AMP + PPi in the cytosol. Biotin:CoA ligase (AMP-forming) (EC 6.2.1.11, 6.3.4.10, 6.3.4.11), encoded by bfz:BAU07_24815 or dga:DEGR_01000.
- Apo-[carboxylase] + Biotinyl-5-AMP <-> AMP + 2 H+ + Holo-[carboxylase] in the cytosol. Biotinyl-5'-AMP:apo-[carboxylase] ligase (AMP-forming) (EC 6.3.4.10, 6.3.4.11, 6.3.4.15), encoded by bfz:BAU07_24815 or dga:DEGR_01000.
- Pimeloyl-CoA + L-Alanine + H+ <-> 8-Amino-7-oxononanoate + CoA + CO2 in the cytosol. 6-Carboxyhexanoyl-Coa:L-Alanine C-Carboxyhexanoyltransferase (Decarboxylating) (EC 2.3.1.47), encoded by bfz:BAU07_21735.
- S-Adenosyl-L-methionine + 8-Amino-7-oxononanoate <-> S-Adenosyl-4-methylthio-2-oxobutanoate + 7-8-Diaminononanoate in the cytosol. 7,8-diaminonanoate transaminase (EC 2.6.1.62), encoded by bfz:BAU07_21730.
- 7-8-Diaminononanoate + ATP + CO2 -> Dethiobiotin + ADP + Phosphate + 3 H+ in the cytosol. 7,8-Diaminononanoate:carbon-dioxide cyclo-ligase (EC 6.3.3.3), encoded by bfz:BAU07_21740 or sgl:SG1466.

Subsystem: Biotin metabolism